MapMan bin: Lipid metabolism > lipid trafficking > endoplasmic reticulum-plastid lipid transfer > phospholipid transverse translocation
Species: Helianthus annuus
Database: MapMan bin assignment (PLAZA 5.0)
Identifier: 5.8.2.1
Parent bin: Lipid metabolism > lipid trafficking > endoplasmic reticulum-plastid lipid transfer
Child terms with annotated genes: Lipid metabolism > lipid trafficking > endoplasmic reticulum-plastid lipid transfer > phospholipid transverse translocation > ALA-ALIS flippase complex (31); Lipid metabolism > lipid trafficking > endoplasmic reticulum-plastid lipid transfer > phospholipid transverse translocation > phospholipid scramblase (2)

Lipid metabolism > lipid trafficking > endoplasmic reticulum-plastid lipid transfer > phospholipid transverse translocation > ALA-ALIS flippase complex (31):
- HanXRQChr01g0000591
- HanXRQChr01g0020601
- HanXRQChr02g0031781
- HanXRQChr03g0078711
- HanXRQChr03g0080301
- HanXRQChr04g0094911
- HanXRQChr04g0095021
- HanXRQChr04g0095211
- HanXRQChr04g0095361
- HanXRQChr04g0105561
- HanXRQChr05g0141761
- HanXRQChr05g0151661
- HanXRQChr06g0167121
- HanXRQChr07g0199001
- HanXRQChr08g0209121
- HanXRQChr08g0214591
- HanXRQChr09g0254641
- HanXRQChr09g0264471
- HanXRQChr11g0321971
- HanXRQChr12g0365251
- HanXRQChr12g0371201
- HanXRQChr12g0379691
- HanXRQChr12g0382441
- HanXRQChr13g0404361
- HanXRQChr13g0408881
- HanXRQChr14g0445761
- HanXRQChr16g0528481
- HanXRQChr17g0535781
- HanXRQChr17g0536311
- HanXRQChr17g0547821
- HanXRQChr17g0547961

Lipid metabolism > lipid trafficking > endoplasmic reticulum-plastid lipid transfer > phospholipid transverse translocation > phospholipid scramblase (2):
- HanXRQChr04g0105251
- HanXRQChr15g0477781
